MapMan bin: Protein biosynthesis > translation initiation > mRNA loading > eIF-iso4F unwinding complex > component eIF-iso4E
Species: Beta vulgaris
Database: MapMan bin assignment (PLAZA 5.0)
Identifier: 17.4.2.4.1
Parent bin: Protein biosynthesis > translation initiation > mRNA loading > eIF-iso4F unwinding complex

Genes assigned to this bin (1):
- EL10Ac3g04952
